Spermidine biosynthesis in Bhargavaea cecembensis DSE10

Class: Amine and polyamine biosynthesis. Proteins placed by automatic annotation (unreviewed entries).

Sub-pathway: spermidine from putrescine
Step 1 of 1: spermidine synthase (EC 2.5.1.16). Genes: speE (C772_00179, M7P1V0)
  S-adenosyl 3-(methylsulfanyl)propylamine + putrescine = S-methyl-5'-thioadenosine + spermidine + H(+) [RHEA:12721]
